Galactose metabolism in Vibrio halioticoli NBRC 102217

Class: Carbohydrate metabolism. Proteins placed by automatic annotation (unreviewed entries).

Member: UDP-glucose 4-epimerase (EC 5.1.3.2). Genes: galE (VHA01S_065_00100, V5FQR9)
  UDP-alpha-D-glucose = UDP-alpha-D-galactose [RHEA:22168]
